Organism: Aliivibrio fischeri ES114. Proteins placed by automatic annotation (unreviewed entries).

Sub-pathway: AMP from IMP
Step 1 of 2: adenylosuccinate synthase (EC 6.3.4.4). Genes: purA (VF_1062, Q5E5Y9)
  IMP + L-aspartate + GTP = N(6)-(1,2-dicarboxyethyl)-AMP + GDP + phosphate + 2 H(+) [RHEA:15753]
Step 2 of 2: adenylosuccinate lyase (EC 4.3.2.2). Genes: purB (VF_1786, Q5E3W5)
  (2S)-2-[5-amino-1-(5-phospho-beta-D-ribosyl)imidazole-4-carboxamido]succinate = 5-amino-1-(5-phospho-beta-D-ribosyl)imidazole-4-carboxamide + fumarate [RHEA:23920]
  N(6)-(1,2-dicarboxyethyl)-AMP = fumarate + AMP [RHEA:16853]

Pathway: AMP biosynthesis via de novo pathway (purine metabolism) in Aliivibrio fischeri ES114.
